Organism: Marchantia polymorpha
Source: MapMan bin assignment (MapMan store resource 538)

Genes assigned to this bin (4):
mapoly0002s0309, mapoly0126s0046, mapoly0158s0025, mapoly1745s0001

MapMan bin: Protein modification > phosphorylation > CAMK protein kinase superfamily > SNF1-related SnRK1 kinase complex > regulatory subunit beta
Identifier: 18.4.5.1.2
Parent bin: Protein modification > phosphorylation > CAMK protein kinase superfamily > SNF1-related SnRK1 kinase complex
